Benzoate degradation in Cyanidioschyzon merolae strain 10D
Subsystem of Path2Models BMID000000141432, a genome-scale metabolic model of Cyanidioschyzon merolae strain 10D. It holds 2 reactions and 3 genes.
The model assigns no subsystems; reactions are grouped by the KEGG pathway of their KEGG reaction, so a group may be only a fragment of its pathway. Arrows are two-way because the pipeline did not curate directions.

reaction | equation | compartment | EC | gene rule | PMID
MNXR341_i: Acetyl-CoA:acetyl-CoA C-acetyltransferase | CoA + acetoacetyl-CoA(4-) <-> 2 acetyl-CoA(4-) | intracellular | 2.3.1.16, 2.3.1.9 | CYME_CMA042C [CMA042C] or CYME_CME087C [CME087C] | -
MNXR5688_i: (S)-3-Hydroxybutanoyl-CoA:NADP+ oxidoreductase | H(+) + acetoacetyl-CoA(4-) + NADPH <-> (S)-3-hydroxybutanoyl-CoA(4-) + NADP(+) | intracellular | 1.1.1.157, 1.1.1.35 | CYME_CMC137C [CMC137C] | -

Genes: CYME_CMA042C, CYME_CME087C, CYME_CMC137C